Riboflavin biosynthesis in Conchiformibius steedae

Class: Cofactor biosynthesis. Proteins placed by automatic annotation (unreviewed entries).

Sub-pathway: 2-hydroxy-3-oxobutyl phosphate from D-ribulose 5-phosphate
Step 1 of 1: 3,4-dihydroxy-2-butanone-4-phosphate synthase (EC 4.1.99.12). Genes: ribB (EII21_05550, A0A3P2A9T3)
  D-ribulose 5-phosphate = (2S)-2-hydroxy-3-oxobutyl phosphate + formate + H(+) [RHEA:18457]

Sub-pathway: 5-amino-6-(D-ribitylamino)uracil from GTP
Step 1 of 4: GTP cyclohydrolase II (EC 3.5.4.25). Genes: ribA (EII21_10055, A0A3P2A619)
  GTP + 4 H2O = 2,5-diamino-6-hydroxy-4-(5-phosphoribosylamino)-pyrimidine + formate + 2 phosphate + 3 H(+) [RHEA:23704]
Step 2 of 4: diaminohydroxyphosphoribosylaminopyrimidine deaminase (EC 3.5.4.26); 5-amino-6-(5-phosphoribosylamino)uracil reductase (EC 1.1.1.193). Genes: ribD (EII21_01855, A0A3P2A6Y2)
  2,5-diamino-6-hydroxy-4-(5-phosphoribosylamino)-pyrimidine + H2O + H(+) = 5-amino-6-(5-phospho-D-ribosylamino)uracil + NH4(+) [RHEA:21868]
  5-amino-6-(5-phospho-D-ribitylamino)uracil + NADP(+) = 5-amino-6-(5-phospho-D-ribosylamino)uracil + NADPH + H(+) [RHEA:17845]

Sub-pathway: riboflavin from 2-hydroxy-3-oxobutyl phosphate and 5-amino-6-(D-ribitylamino)uracil
Step 1 of 2: 6,7-dimethyl-8-ribityllumazine synthase (EC 2.5.1.78). Genes: ribH (EII21_07945, A0A3P2A2K9)
  (2S)-2-hydroxy-3-oxobutyl phosphate + 5-amino-6-(D-ribitylamino)uracil = 6,7-dimethyl-8-(1-D-ribityl)lumazine + phosphate + 2 H2O + H(+) [RHEA:26152]
